Degradation of flavonoids - Xanthomonas sontii
KEGG pathway xso00946
Organism: Xanthomonas sontii (Prokaryotes > Bacteria > other Gammaproteobacteria > Xanthomonas)
Projected from a reference pathway through KEGG orthologs, so not all of it need apply to this organism.
Only part of this genome's gene assignments is listed here.
Class: Metabolism > Biosynthesis of other secondary metabolites

[Reactions]
Daidzin => Daidzein. Daidzin + H2O <=> Daidzein + beta-D-Glucose (R13051, EC 3.2.1.21). Catalysed by beta-glucosidase: RAB70_05900, RAB70_09795.
Genistin => Genistein. Genistin + H2O <=> Genistein + beta-D-Glucose (R13052, EC 3.2.1.21). Catalysed by beta-glucosidase: RAB70_05900, RAB70_09795.
Isoquercitrin => Quercetin. Isoquercitrin + H2O <=> Quercetin + beta-D-Glucose (R13065, EC 3.2.1.21). Catalysed by beta-glucosidase: RAB70_05900, RAB70_09795.
Naringenin 7-O-beta-D-glucoside => Naringenin. Naringenin 7-O-beta-D-glucoside + H2O <=> Naringenin + beta-D-Glucose (R13081, EC 3.2.1.21). Catalysed by beta-glucosidase: RAB70_05900, RAB70_09795.
